Pathway: Fatty acid biosynthesis - Thalassolituus oleivorans MIL-1
KEGG pathway tol00061
Organism: Thalassolituus oleivorans MIL-1 (Prokaryotes > Bacteria > other Gammaproteobacteria > Thalassolituus)
Genes are placed on KEGG's reference pathway by orthology. The organism may not use every step.
Class: Metabolism > Lipid metabolism

Fatty acid biosynthesis, elongation (module M00083, complete in this genome)
1. Acetyl-[acyl-carrier protein] + Malonyl-[acyl-carrier protein] => Acetoacetyl-[acp]. Acetyl-[acyl-carrier protein] + Malonyl-[acyl-carrier protein] <=> Acetoacetyl-[acp] + CO2 + Acyl-carrier protein (R04355, EC 2.3.1.41). Catalysed by 3-oxoacyl-[acyl-carrier-protein] synthase I: TOL_1476.
2. Acetoacetyl-[acp] <=> (3R)-3-Hydroxybutanoyl-[acyl-carrier protein]. (3R)-3-Hydroxybutanoyl-[acyl-carrier protein] + NADP+ <=> Acetoacetyl-[acp] + NADPH + H+ (R04533, EC 1.1.1.100). Catalysed by 3-oxoacyl-[acyl-carrier protein] reductase: TOL_0712, TOL_1239, TOL_1648.
3. (3R)-3-Hydroxybutanoyl-[acyl-carrier protein] <=> But-2-enoyl-[acyl-carrier protein]. (3R)-3-Hydroxybutanoyl-[acyl-carrier protein] <=> But-2-enoyl-[acyl-carrier protein] + H2O (R04428, EC 4.2.1.59). Catalysed by 3-hydroxyacyl-[acyl-carrier-protein] dehydratase: TOL_2435.
4. But-2-enoyl-[acyl-carrier protein] <=> Butyryl-[acp]. Butyryl-[acp] + NAD+ <=> But-2-enoyl-[acyl-carrier protein] + NADH + H+ (R04429, EC 1.3.1.9). Catalysed by enoyl-[acyl-carrier protein] reductase I: TOL_1847; enoyl-[acyl-carrier protein] reductase II: TOL_3357. Alternatively: Butyryl-[acp] + NADP+ <=> But-2-enoyl-[acyl-carrier protein] + NADPH + H+ (R04430, EC 1.3.1.10). Catalysed by enoyl-[acyl-carrier protein] reductase I: TOL_1847.
5. Butyryl-[acp] + Malonyl-[acyl-carrier protein] => 3-Oxohexanoyl-[acp]. Butyryl-[acp] + Malonyl-[acyl-carrier protein] <=> 3-Oxohexanoyl-[acp] + CO2 + Acyl-carrier protein (R04952, EC 2.3.1.41). Catalysed by 3-oxoacyl-[acyl-carrier-protein] synthase I: TOL_1476.
6. 3-Oxohexanoyl-[acp] <=> (3R)-3-Hydroxyhexanoyl-[acyl-carrier protein]. (3R)-3-Hydroxyhexanoyl-[acyl-carrier protein] + NADP+ <=> 3-Oxohexanoyl-[acp] + NADPH + H+ (R04953, EC 1.1.1.100). Catalysed by 3-oxoacyl-[acyl-carrier protein] reductase: TOL_0712, TOL_1239, TOL_1648.
7. (3R)-3-Hydroxyhexanoyl-[acyl-carrier protein] <=> trans-Hex-2-enoyl-[acp]. (3R)-3-Hydroxyhexanoyl-[acyl-carrier protein] <=> trans-Hex-2-enoyl-[acp] + H2O (R04954, EC 4.2.1.59). Catalysed by 3-hydroxyacyl-[acyl-carrier-protein] dehydratase: TOL_2435.
8. trans-Hex-2-enoyl-[acp] <=> Hexanoyl-[acp]. Hexanoyl-[acp] + NAD+ <=> trans-Hex-2-enoyl-[acp] + NADH + H+ (R04955, EC 1.3.1.9). Catalysed by enoyl-[acyl-carrier protein] reductase I: TOL_1847; enoyl-[acyl-carrier protein] reductase II: TOL_3357. Alternatively: Hexanoyl-[acp] + NADP+ <=> trans-Hex-2-enoyl-[acp] + NADPH + H+ (R04956, EC 1.3.1.10). Catalysed by enoyl-[acyl-carrier protein] reductase I: TOL_1847.
9. Hexanoyl-[acp] + Malonyl-[acyl-carrier protein] => 3-Oxooctanoyl-[acp]. Hexanoyl-[acp] + Malonyl-[acyl-carrier protein] <=> 3-Oxooctanoyl-[acp] + CO2 + Acyl-carrier protein (R04957, EC 2.3.1.41). Catalysed by 3-oxoacyl-[acyl-carrier-protein] synthase I: TOL_1476.
10. 3-Oxooctanoyl-[acp] <=> (3R)-3-Hydroxyoctanoyl-[acyl-carrier protein]. (3R)-3-Hydroxyoctanoyl-[acyl-carrier protein] + NADP+ <=> 3-Oxooctanoyl-[acp] + NADPH + H+ (R04536, EC 1.1.1.100). Catalysed by 3-oxoacyl-[acyl-carrier protein] reductase: TOL_0712, TOL_1239, TOL_1648.
11. (3R)-3-Hydroxyoctanoyl-[acyl-carrier protein] <=> trans-Oct-2-enoyl-[acp]. (3R)-3-Hydroxyoctanoyl-[acyl-carrier protein] <=> trans-Oct-2-enoyl-[acp] + H2O (R04537, EC 4.2.1.59). Catalysed by 3-hydroxyacyl-[acyl-carrier-protein] dehydratase: TOL_2435.
12. trans-Oct-2-enoyl-[acp] <=> Octanoyl-[acp]. Octanoyl-[acp] + NAD+ <=> trans-Oct-2-enoyl-[acp] + NADH + H+ (R04958, EC 1.3.1.9). Catalysed by enoyl-[acyl-carrier protein] reductase I: TOL_1847; enoyl-[acyl-carrier protein] reductase II: TOL_3357. Alternatively: Octanoyl-[acp] + NADP+ <=> trans-Oct-2-enoyl-[acp] + NADPH + H+ (R04959, EC 1.3.1.10). Catalysed by enoyl-[acyl-carrier protein] reductase I: TOL_1847.
13. Octanoyl-[acp] + Malonyl-[acyl-carrier protein] => 3-Oxodecanoyl-[acp]. Octanoyl-[acp] + Malonyl-[acyl-carrier protein] <=> 3-Oxodecanoyl-[acp] + CO2 + Acyl-carrier protein (R04960, EC 2.3.1.41). Catalysed by 3-oxoacyl-[acyl-carrier-protein] synthase I: TOL_1476.
14. 3-Oxodecanoyl-[acp] <=> (3R)-3-Hydroxydecanoyl-[acyl-carrier protein]. (3R)-3-Hydroxydecanoyl-[acyl-carrier protein] + NADP+ <=> 3-Oxodecanoyl-[acp] + NADPH (R04534, EC 1.1.1.100). Catalysed by 3-oxoacyl-[acyl-carrier protein] reductase: TOL_0712, TOL_1239, TOL_1648.
15. (3R)-3-Hydroxydecanoyl-[acyl-carrier protein] <=> trans-Dec-2-enoyl-[acp]. (3R)-3-Hydroxydecanoyl-[acyl-carrier protein] <=> trans-Dec-2-enoyl-[acp] + H2O (R04535, EC 4.2.1.59). Catalysed by 3-hydroxyacyl-[acyl-carrier-protein] dehydratase: TOL_2435.
16. trans-Dec-2-enoyl-[acp] <=> Decanoyl-[acp]. Decanoyl-[acp] + NAD+ <=> trans-Dec-2-enoyl-[acp] + NADH + H+ (R04961, EC 1.3.1.9). Catalysed by enoyl-[acyl-carrier protein] reductase I: TOL_1847; enoyl-[acyl-carrier protein] reductase II: TOL_3357. Alternatively: Decanoyl-[acp] + NADP+ <=> trans-Dec-2-enoyl-[acp] + NADPH + H+ (R04962, EC 1.3.1.10). Catalysed by enoyl-[acyl-carrier protein] reductase I: TOL_1847.
17. Decanoyl-[acp] + Malonyl-[acyl-carrier protein] => 3-Oxododecanoyl-[acp]. Decanoyl-[acp] + Malonyl-[acyl-carrier protein] <=> 3-Oxododecanoyl-[acp] + CO2 + Acyl-carrier protein (R04963, EC 2.3.1.41). Catalysed by 3-oxoacyl-[acyl-carrier-protein] synthase I: TOL_1476.
18. 3-Oxododecanoyl-[acp] <=> (3R)-3-Hydroxydodecanoyl-[acyl-carrier protein]. (3R)-3-Hydroxydodecanoyl-[acyl-carrier protein] + NADP+ <=> 3-Oxododecanoyl-[acp] + NADPH + H+ (R04964, EC 1.1.1.100). Catalysed by 3-oxoacyl-[acyl-carrier protein] reductase: TOL_0712, TOL_1239, TOL_1648.
19. (3R)-3-Hydroxydodecanoyl-[acyl-carrier protein] <=> trans-Dodec-2-enoyl-[acp]. (3R)-3-Hydroxydodecanoyl-[acyl-carrier protein] <=> trans-Dodec-2-enoyl-[acp] + H2O (R04965, EC 4.2.1.59). Catalysed by 3-hydroxyacyl-[acyl-carrier-protein] dehydratase: TOL_2435.
20. trans-Dodec-2-enoyl-[acp] <=> Dodecanoyl-[acyl-carrier protein]. Dodecanoyl-[acyl-carrier protein] + NAD+ <=> trans-Dodec-2-enoyl-[acp] + NADH + H+ (R04724, EC 1.3.1.9). Catalysed by enoyl-[acyl-carrier protein] reductase I: TOL_1847; enoyl-[acyl-carrier protein] reductase II: TOL_3357. Alternatively: Dodecanoyl-[acyl-carrier protein] + NADP+ <=> trans-Dodec-2-enoyl-[acp] + NADPH + H+ (R04725, EC 1.3.1.10). Catalysed by enoyl-[acyl-carrier protein] reductase I: TOL_1847.
21. Dodecanoyl-[acyl-carrier protein] + Malonyl-[acyl-carrier protein] => 3-Oxotetradecanoyl-[acp]. Dodecanoyl-[acyl-carrier protein] + Malonyl-[acyl-carrier protein] <=> 3-Oxotetradecanoyl-[acp] + CO2 + Acyl-carrier protein (R04726, EC 2.3.1.41). Catalysed by 3-oxoacyl-[acyl-carrier-protein] synthase I: TOL_1476.
22. 3-Oxotetradecanoyl-[acp] <=> (3R)-3-Hydroxytetradecanoyl-[acyl-carrier protein]. (3R)-3-Hydroxytetradecanoyl-[acyl-carrier protein] + NADP+ <=> 3-Oxotetradecanoyl-[acp] + NADPH + H+ (R04566, EC 1.1.1.100). Catalysed by 3-oxoacyl-[acyl-carrier protein] reductase: TOL_0712, TOL_1239, TOL_1648.
23. (3R)-3-Hydroxytetradecanoyl-[acyl-carrier protein] <=> trans-Tetradec-2-enoyl-[acp]. (3R)-3-Hydroxytetradecanoyl-[acyl-carrier protein] <=> trans-Tetradec-2-enoyl-[acp] + H2O (R04568, EC 4.2.1.59). Catalysed by 3-hydroxyacyl-[acyl-carrier-protein] dehydratase: TOL_2435.
24. trans-Tetradec-2-enoyl-[acp] <=> Tetradecanoyl-[acp]. Tetradecanoyl-[acp] + NAD+ <=> trans-Tetradec-2-enoyl-[acp] + NADH + H+ (R04966, EC 1.3.1.9). Catalysed by enoyl-[acyl-carrier protein] reductase I: TOL_1847; enoyl-[acyl-carrier protein] reductase II: TOL_3357. Alternatively: Tetradecanoyl-[acp] + NADP+ <=> trans-Tetradec-2-enoyl-[acp] + NADPH + H+ (R04967, EC 1.3.1.10). Catalysed by enoyl-[acyl-carrier protein] reductase I: TOL_1847.
25. Tetradecanoyl-[acp] + Malonyl-[acyl-carrier protein] => 3-Oxohexadecanoyl-[acp]. Tetradecanoyl-[acp] + Malonyl-[acyl-carrier protein] <=> 3-Oxohexadecanoyl-[acp] + CO2 + Acyl-carrier protein (R04968, EC 2.3.1.41). Catalysed by 3-oxoacyl-[acyl-carrier-protein] synthase I: TOL_1476.
26. 3-Oxohexadecanoyl-[acp] <=> (3R)-3-Hydroxypalmitoyl-[acyl-carrier protein]. (3R)-3-Hydroxypalmitoyl-[acyl-carrier protein] + NADP+ <=> 3-Oxohexadecanoyl-[acp] + NADPH + H+ (R04543, EC 1.1.1.100). Catalysed by 3-oxoacyl-[acyl-carrier protein] reductase: TOL_0712, TOL_1239, TOL_1648.
27. (3R)-3-Hydroxypalmitoyl-[acyl-carrier protein] <=> trans-Hexadec-2-enoyl-[acp]. (3R)-3-Hydroxypalmitoyl-[acyl-carrier protein] <=> trans-Hexadec-2-enoyl-[acp] + H2O (R04544, EC 4.2.1.59). Catalysed by 3-hydroxyacyl-[acyl-carrier-protein] dehydratase: TOL_2435.
28. trans-Hexadec-2-enoyl-[acp] <=> Hexadecanoyl-[acp]. Hexadecanoyl-[acp] + NAD+ <=> trans-Hexadec-2-enoyl-[acp] + NADH + H+ (R04969, EC 1.3.1.9). Catalysed by enoyl-[acyl-carrier protein] reductase I: TOL_1847; enoyl-[acyl-carrier protein] reductase II: TOL_3357. Alternatively: Hexadecanoyl-[acp] + NADP+ <=> trans-Hexadec-2-enoyl-[acp] + NADPH + H+ (R04970, EC 1.3.1.10). Catalysed by enoyl-[acyl-carrier protein] reductase I: TOL_1847.

Fatty acid biosynthesis, initiation (module M00082, partly present)
1. Acetyl-CoA <=> Malonyl-CoA. Reaction R00742. No gene is listed for this step.
2. Malonyl-CoA => Malonyl-[acyl-carrier protein]. Malonyl-CoA + Acyl-carrier protein <=> CoA + Malonyl-[acyl-carrier protein] (R01626, EC 2.3.1.39). Catalysed by [acyl-carrier-protein] S-malonyltransferase: TOL_1647.
3. From the substrate of step 1: Acetyl-CoA => Acetyl-[acyl-carrier protein]. Reaction R01624. No gene is listed for this step.
4. Acetyl-[acyl-carrier protein] + Malonyl-[acyl-carrier protein] => Acetoacetyl-[acp]. Reaction R04355 (TOL_1476), as in step 1 of module M00083.
Alternative to steps 3-4: Acetyl-CoA + Malonyl-[acyl-carrier protein] => Acetoacetyl-[acp]. Acetyl-CoA + Malonyl-[acyl-carrier protein] <=> Acetoacetyl-[acp] + CoA + CO2 (R10707, EC 2.3.1.180). Catalysed by acetoacetyl-[acyl-carrier protein] synthase: TOL_1990.

Further reactions
Hexadecanoic acid => Palmitoyl-CoA. ATP + Hexadecanoic acid + CoA <=> AMP + Palmitoyl-CoA + Diphosphate (R01280, EC 6.2.1.3). Catalysed by long-chain-fatty-acid---CoA ligase: TOL_1609, TOL_2038, TOL_2208.
Acyl-[acyl-carrier protein] + Malonyl-[acyl-carrier protein] => 3-Oxoacyl-[acyl-carrier protein]. Acyl-[acyl-carrier protein] + Malonyl-[acyl-carrier protein] <=> 3-Oxoacyl-[acyl-carrier protein] + CO2 + Acyl-carrier protein (R02768, EC 2.3.1.41). Catalysed by 3-oxoacyl-[acyl-carrier-protein] synthase I: TOL_1476.
3-Oxoacyl-[acyl-carrier protein] <=> (3R)-3-Hydroxyacyl-[acyl-carrier protein]. (3R)-3-Hydroxyacyl-[acyl-carrier protein] + NADP+ <=> 3-Oxoacyl-[acyl-carrier protein] + NADPH + H+ (R02767, EC 1.1.1.100). Catalysed by 3-oxoacyl-[acyl-carrier protein] reductase: TOL_0712, TOL_1239, TOL_1648.
(3R)-3-Hydroxyacyl-[acyl-carrier protein] <=> trans-2,3-Dehydroacyl-[acyl-carrier protein]. (3R)-3-Hydroxyacyl-[acyl-carrier protein] <=> trans-2,3-Dehydroacyl-[acyl-carrier protein] + H2O (R10208, EC 4.2.1.59). Catalysed by 3-hydroxyacyl-[acyl-carrier-protein] dehydratase: TOL_2435.
trans-2,3-Dehydroacyl-[acyl-carrier protein] <=> Acyl-[acyl-carrier protein]. Acyl-[acyl-carrier protein] + NAD+ <=> trans-2,3-Dehydroacyl-[acyl-carrier protein] + NADH + H+ (R01403, EC 1.3.1.9). Catalysed by enoyl-[acyl-carrier protein] reductase I: TOL_1847; enoyl-[acyl-carrier protein] reductase II: TOL_3357.
trans-2,3-Dehydroacyl-[acyl-carrier protein] <=> Acyl-[acyl-carrier protein]. Acyl-[acyl-carrier protein] + NADP+ <=> trans-2,3-Dehydroacyl-[acyl-carrier protein] + NADPH + H+ (R01404, EC 1.3.1.10). Catalysed by enoyl-[acyl-carrier protein] reductase I: TOL_1847.
Hexadecanoyl-[acp] + Malonyl-[acyl-carrier protein] => 3-Oxostearoyl-[acp]. Hexadecanoyl-[acp] + Malonyl-[acyl-carrier protein] <=> 3-Oxostearoyl-[acp] + Acyl-carrier protein + CO2 (R07762, EC 2.3.1.41). Catalysed by 3-oxoacyl-[acyl-carrier-protein] synthase I: TOL_1476.
3-Oxostearoyl-[acp] <=> (3R)-3-Hydroxyoctadecanoyl-[acyl-carrier protein]. 3-Oxostearoyl-[acp] + NADPH + H+ <=> (3R)-3-Hydroxyoctadecanoyl-[acyl-carrier protein] + NADP+ (R07763, EC 1.1.1.100). Catalysed by 3-oxoacyl-[acyl-carrier protein] reductase: TOL_0712, TOL_1239, TOL_1648.
(3R)-3-Hydroxyoctadecanoyl-[acyl-carrier protein] <=> (2E)-Octadecenoyl-[acp]. (3R)-3-Hydroxyoctadecanoyl-[acyl-carrier protein] <=> (2E)-Octadecenoyl-[acp] + H2O (R07764, EC 2.3.1.-, 4.2.1.-). Catalysed by 3-hydroxyacyl-[acyl-carrier-protein] dehydratase: TOL_2435.
(2E)-Octadecenoyl-[acp] <=> Octadecanoyl-[acyl-carrier protein]. (2E)-Octadecenoyl-[acp] + NADH + H+ <=> Octadecanoyl-[acyl-carrier protein] + NAD+ (R07765, EC 1.3.1.9). Catalysed by enoyl-[acyl-carrier protein] reductase I: TOL_1847; enoyl-[acyl-carrier protein] reductase II: TOL_3357.
Long-chain fatty acid => Long-chain acyl-CoA. ATP + Long-chain fatty acid + CoA <=> AMP + Diphosphate + Long-chain acyl-CoA (R00390, EC 6.2.1.3). Catalysed by long-chain-fatty-acid---CoA ligase: TOL_1609, TOL_2038, TOL_2208.

Other genes on the map
TOL_1649: acyl carrier protein [K02078]
TOL_2210: acyl carrier protein [K02078]

Modules complete in this genome
beta-Oxidation, acyl-CoA synthesis (M00086)
Fatty acid biosynthesis, elongation (M00083)
